# RNA biosynthesis > RNA polymerase II-dependent transcription > transcription co-activation > SAGA complex > HAT histone acetyltransferase module > component SGF29

Organism: Digitaria exilis
Source: MapMan bin assignment (PLAZA 5.0)

Genes assigned to this bin (2):
- Dexi3B01G0029480
- Dexi3A01G0028500

Identifier: 15.3.4.3.1.4
Parent bin: RNA biosynthesis > RNA polymerase II-dependent transcription > transcription co-activation > SAGA complex > HAT histone acetyltransferase module
